One subsystem of Lelliottia_amnigena_S3_bc3_testmultiplegenomes (TheMEMOLab/SalmonMicrobialGenomeAtlas_SMGA), a genome-scale metabolic model of Lelliottia amnigena: 9 reactions and 9 genes.

1. Ferrochelatase, Cytosol
   Fe2+ + Protoporphyrin -> 2 H+ + Protoheme  (cytosol)
   Genes: Lelliottia_amnigena_S3_bc3__testmultiplegenomes.RAST.CDS.4156 or Lelliottia_amnigena_S3_bc3__testmultiplegenomes.RAST.CDS.3558

2. Heme O synthase, EC 2.5.1.-
   Farnesyl diphosphate + H2O + Protoheme -> Heme O + Diphosphate  (cytosol)
   Genes: Lelliottia_amnigena_S3_bc3__testmultiplegenomes.RAST.CDS.3482

3. glutamate-1-semialdehyde aminotransferase, EC 5.4.3.8
   L-Glutamate 1-semialdehyde <-> 5-Amino-4-oxopentanoate  (cytosol)
   Genes: Lelliottia_amnigena_S3_bc3__testmultiplegenomes.RAST.CDS.3313

4. Porphobilinogen Synthase, EC 4.2.1.24
   2 5-Amino-4-oxopentanoate -> 2 H2O + H+ + Porphobilinogen  (cytosol)
   Genes: Lelliottia_amnigena_S3_bc3__testmultiplegenomes.RAST.CDS.3423

5. Hydroxymethylbilane Synthase, EC 2.5.1.61, 4.3.1.8
   H2O + 4 Porphobilinogen -> Hydroxymethylbilane + 4 Ammonium  (cytosol)
   Genes: Lelliottia_amnigena_S3_bc3__testmultiplegenomes.RAST.CDS.2335

6. Uroporphyrinogen-Iii Synthase, EC 4.2.1.75
   Hydroxymethylbilane -> H2O + Uroporphyrinogen III  (cytosol)
   Genes: Lelliottia_amnigena_S3_bc3__testmultiplegenomes.RAST.CDS.2336

7. Uroporphyrinogen Decarboxylase (Uroporphyrinogen Iii), EC 4.1.1.37
   4 H+ + Uroporphyrinogen III -> 4 CO2 + Coproporphyrinogen III  (cytosol)
   Genes: Lelliottia_amnigena_S3_bc3__testmultiplegenomes.RAST.CDS.2776

8. Coproporphyrinogen Oxidase (O2 Required), EC 1.3.3.3
   Coproporphyrinogen III + 2 H+ + O2 -> 2 CO2 + 2 H2O + Protoporphyrinogen IX  (cytosol)
   Genes: Lelliottia_amnigena_S3_bc3__testmultiplegenomes.RAST.CDS.1146

9. uroporphyrinogen decarboxylase (uroporphyrinogen I)
   UroporphyrinogenI + 4 H+ -> 4 CO2 + Coproporphyrinogen I  (cytosol)
   Genes: Lelliottia_amnigena_S3_bc3__testmultiplegenomes.RAST.CDS.2776

Subsystem: Heme synthesis